Organism: Paenibacillus uliginis N3/975. Proteins placed by automatic annotation (unreviewed entries).

Sub-pathway: D-xylulose 5-phosphate from L-arabinose (bacterial route)
Step 2 of 3: ribulokinase (EC 2.7.1.16). Genes: araB (SAMN05661091_3509, A0A1X7HHH7)
  L-ribulose + ATP = L-ribulose 5-phosphate + ADP + H(+) [RHEA:22072]
  D-ribulose + ATP = D-ribulose 5-phosphate + ADP + H(+) [RHEA:17601]

Pathway: L-arabinose degradation via L-ribulose (carbohydrate degradation) in Paenibacillus uliginis N3/975.
